1347903.3 (emmamglass/ProbioticsAndWomensHealth): Tyrosine metabolism
Organism: Lederbergia wuyishanensis
5 reactions and 10 genes.
The model file names no subsystems; reactions are grouped by the subsystem or pathway that their identifiers have in BiGG, VMH, KEGG or MetaCyc, so a group may be only a fragment of its pathway.
Gene identifiers with a prefix, such as ptb:DER53_14340, appear to be sequence matches in KEGG and can belong to other species.

1. 3-Fumarylpyruvate Fumarylhydrolase, EC 3.7.1.-, 3.7.1.20, 3.7.1.5
   3-Fumarylpyruvate + H2O => Pyruvate + H+ + Fumarate  (cytosol)
   Genes: ptb:DER53_14340 or vne:CFK40_00345 or bha:BH2000

2. 3,4-Dihydroxyphenylglycolaldehyde Reductase, EC 1.1.1.1
   3,4-Dihydroxymandelaldehyde + NADH + H+ <=> 3,4-Dihydroxyphenylethyleneglycol + NAD  (cytosol)
   Genes: aamy:GFC30_272 or bon:A361_05180 or bthv:CQJ30_01115 or btk:BT9727_0165 or rpc:RPC_2974

3. 3-Hydroxyphenylacetate,NADH:oxygen oxidoreductase (3-hydroxylating), EC 1.14.13.3, 1.14.14.9
   3-Hydroxyphenylacetate + NADH + O2 + H+ => H2O + NAD + Homoprotocatechuate  (cytosol)
   Genes: bfd:NCTC4823_02215

4. 3,4-Dihydroxyphenylacetate:oxygen 2,3-oxidoreductase (decyclizing), EC 1.13.11.15
   Homoprotocatechuate + O2 => 5-Carboxymethyl-2-hydroxymuconic semialdehyde + H+  (cytosol)
   Genes: salq:SYNTR_2221

5. 4-hydroxyphenylacetate,NADH:oxygen oxidoreductase (3-hydroxylating), EC 1.14.13.3, 1.14.14.9
   4-Hydroxyphenylacetate + NADH + O2 + H+ => Homoprotocatechuate + H2O + NAD  (cytosol)
   Genes: bfd:NCTC4823_02215

Genes: ptb:DER53_14340, vne:CFK40_00345, bha:BH2000, aamy:GFC30_272, bon:A361_05180, bthv:CQJ30_01115, btk:BT9727_0165, rpc:RPC_2974, salq:SYNTR_2221, bfd:NCTC4823_02215